# Chromatin organisation > post-translational histone modification > PRC1 bifunctional histone ubiquitination and methylation reader complex > associated factors

Organism: Aegilops tauschii
Source: MapMan bin assignment (PLAZA 5.0)

Chromatin organisation > post-translational histone modification > PRC1 bifunctional histone ubiquitination and methylation reader complex > associated factors > methylation reader (SHL/EBS) (3):
AET0Gv20168300, AET5Gv20492800, AET5Gv21031500

Chromatin organisation > post-translational histone modification > PRC1 bifunctional histone ubiquitination and methylation reader complex > associated factors > methylation reader (Alfin) (9):
AET1Gv20275200, AET1Gv20634900, AET2Gv20358200, AET2Gv20494000, AET2Gv20711300, AET3Gv20902000, AET4Gv20181900, AET5Gv21097400, AET7Gv20255500

Chromatin organisation > post-translational histone modification > PRC1 bifunctional histone ubiquitination and methylation reader complex > associated factors > regulatory protein (VAL) (2):
AET2Gv20212300 AET2Gv20431000

Identifier: 12.3.6.2
Parent bin: Chromatin organisation > post-translational histone modification > PRC1 bifunctional histone ubiquitination and methylation reader complex
Child terms with annotated genes: Chromatin organisation > post-translational histone modification > PRC1 bifunctional histone ubiquitination and methylation reader complex > associated factors > methylation reader (SHL/EBS) (3); Chromatin organisation > post-translational histone modification > PRC1 bifunctional histone ubiquitination and methylation reader complex > associated factors > methylation reader (Alfin) (9); Chromatin organisation > post-translational histone modification > PRC1 bifunctional histone ubiquitination and methylation reader complex > associated factors > regulatory protein (VAL) (2)
